NAD(+) biosynthesis in Sphingobacterium siyangense

Class: Cofactor biosynthesis. Proteins placed by automatic annotation (unreviewed entries).

Sub-pathway: iminoaspartate from L-aspartate (oxidase route)
Step 1 of 1: L-aspartate oxidase (EC 1.4.3.16). Genes: BCY89_14180 (A0A420FHG8)
  L-aspartate + O2 = iminosuccinate + H2O2 [RHEA:25876]

Sub-pathway: nicotinate D-ribonucleotide from nicotinate
Step 1 of 1: nicotinate phosphoribosyltransferase (EC 6.3.4.21). Genes: pncB (BCY89_19655, A0A420FAZ7)
  5-phospho-alpha-D-ribose 1-diphosphate + nicotinate + ATP + H2O = nicotinate beta-D-ribonucleotide + ADP + phosphate + diphosphate [RHEA:36163]

Sub-pathway: quinolinate from iminoaspartate
Step 1 of 1: quinolinate synthase (EC 2.5.1.72). Genes: nadA (BCY89_14185, A0A420FHH4)
  iminosuccinate + dihydroxyacetone phosphate = quinolinate + phosphate + 2 H2O + H(+) [RHEA:25888]

Sub-pathway: nicotinate D-ribonucleotide from quinolinate
Step 1 of 1: nicotinate-nucleotide diphosphorylase (carboxylating) (EC 2.4.2.19). Genes: BCY89_17890 (A0A420FCX8)
  nicotinate beta-D-ribonucleotide + CO2 + diphosphate = quinolinate + 5-phospho-alpha-D-ribose 1-diphosphate + 2 H(+) [RHEA:12733]

Sub-pathway: deamido-NAD(+) from nicotinate D-ribonucleotide
Step 1 of 1: nicotinate-nucleotide adenylyltransferase (EC 2.7.7.18). Genes: nadD (BCY89_14275, A0A420FHA1)
  nicotinate beta-D-ribonucleotide + ATP + H(+) = deamido-NAD(+) + diphosphate [RHEA:22860]

Sub-pathway: NAD(+) from deamido-NAD(+) (L-Gln route)
Step 1 of 1: NAD(+) synthase (glutamine-hydrolyzing) (EC 6.3.5.1). Genes: nadE (BCY89_09900, A0A420FM73)
  deamido-NAD(+) + L-glutamine + ATP + H2O = L-glutamate + AMP + diphosphate + NAD(+) + H(+) [RHEA:24384]

Sub-pathway: NAD(+) from deamido-NAD(+) (ammonia route)
Step 1 of 1: NAD(+) synthase (EC 6.3.1.5). Genes: BCY89_08615 (A0A420FQ71)
  deamido-NAD(+) + NH4(+) + ATP = AMP + diphosphate + NAD(+) + H(+) [RHEA:21188]
